Organism: Metamycoplasma subdolum. Proteins placed by automatic annotation (unreviewed entries).

Sub-pathway: D-glyceraldehyde 3-phosphate from glycerone phosphate
Step 1 of 1: triose-phosphate isomerase (EC 5.3.1.1). Genes: JN00_0254 (A0A3M0A0T1)
  D-glyceraldehyde 3-phosphate = dihydroxyacetone phosphate [RHEA:18585]

Sub-pathway: pyruvate from D-glyceraldehyde 3-phosphate
Step 2 of 5: phosphoglycerate kinase (EC 2.7.2.3). Genes: pgk (JN00_0045, A0A3M0A1G7)
  (2R)-3-phosphoglycerate + ATP = (2R)-3-phospho-glyceroyl phosphate + ADP [RHEA:14801]
Step 3 of 5: phosphoglycerate mutase (2,3-diphosphoglycerate-dependent) (EC 5.4.2.11); phosphoglycerate mutase (2,3-diphosphoglycerate-independent) (EC 5.4.2.12). Genes: gpmI (JN00_0333, A0A3M0A0G8)
  (2R)-2-phosphoglycerate = (2R)-3-phosphoglycerate [RHEA:15901]
Step 4 of 5: phosphopyruvate hydratase (EC 4.2.1.11). Genes: eno (JN00_0457, A0A3M0A4W2)
  (2R)-2-phosphoglycerate = phosphoenolpyruvate + H2O [RHEA:10164]
Step 5 of 5: pyruvate kinase (EC 2.7.1.40). Genes: JN00_0073 (A0A3M0A676)
  pyruvate + ATP = phosphoenolpyruvate + ADP + H(+) [RHEA:18157]

Pathway: glycolysis (carbohydrate degradation) in Metamycoplasma subdolum.
